ORUFI04G17000 targets
Oryza rufipogon, PlantRegMap

Method: promoter scan with the factor's binding motif, no further support

Genes with the motif in their promoter (662):
EPlORUG00000000034, EPlORUG00000000142, EPlORUG00000000256, EPlORUG00000000281, EPlORUG00000000796, EPlORUG00000000867, EPlORUG00000001046, EPlORUG00000001219, EPlORUG00000001334, EPlORUG00000001414, EPlORUG00000001431, EPlORUG00000001444, EPlORUG00000001470, EPlORUG00000001521, EPlORUG00000001529, EPlORUG00000001536, EPlORUG00000001561, EPlORUG00000001728, EPlORUG00000001847, EPlORUG00000002596, EPlORUG00000002601, EPlORUG00000002610, EPlORUG00000002628, EPlORUG00000002629, EPlORUG00000002650,
EPlORUG00000002693, EPlORUG00000002705, EPlORUG00000002716, EPlORUG00000002725, EPlORUG00000002763, EPlORUG00000002863, EPlORUG00000002899, EPlORUG00000002961, EPlORUG00000003134, EPlORUG00000003172, ORUFI01G00120, ORUFI01G00350, ORUFI01G00360, ORUFI01G00820, ORUFI01G00930, ORUFI01G01820, ORUFI01G02720, ORUFI01G02880, ORUFI01G03390, ORUFI01G03510, ORUFI01G04580, ORUFI01G04850, ORUFI01G05040, ORUFI01G05070, ORUFI01G05390,
ORUFI01G05560, ORUFI01G05620, ORUFI01G05800, ORUFI01G05870, ORUFI01G06350, ORUFI01G07310, ORUFI01G08030, ORUFI01G08230, ORUFI01G09500, ORUFI01G09860, ORUFI01G10130, ORUFI01G10340, ORUFI01G10900, ORUFI01G12120, ORUFI01G12460, ORUFI01G12600, ORUFI01G12900, ORUFI01G12980, ORUFI01G13070, ORUFI01G13200, ORUFI01G13750, ORUFI01G15380, ORUFI01G15480, ORUFI01G15920, ORUFI01G16050,
ORUFI01G16710, ORUFI01G17370, ORUFI01G17570, ORUFI01G17720, ORUFI01G19190, ORUFI01G19300, ORUFI01G19410, ORUFI01G20330, ORUFI01G20750, ORUFI01G21320, ORUFI01G21810, ORUFI01G22770, ORUFI01G22780, ORUFI01G23150, ORUFI01G23720, ORUFI01G24320, ORUFI01G24680, ORUFI01G24770, ORUFI01G25540, ORUFI01G26880, ORUFI01G26940, ORUFI01G27740, ORUFI01G29050, ORUFI01G30320, ORUFI01G30340,
ORUFI01G30670, ORUFI01G30960, ORUFI01G31240, ORUFI01G31370, ORUFI01G31740, ORUFI01G31870, ORUFI01G32230, ORUFI01G32430, ORUFI01G36330, ORUFI01G37030, ORUFI01G37470, ORUFI01G37530, ORUFI01G38480, ORUFI01G38850, ORUFI01G39030, ORUFI01G39070, ORUFI01G41230, ORUFI01G42130, ORUFI01G43880, ORUFI01G44410, ORUFI01G45820, ORUFI01G45860, ORUFI01G46010, ORUFI01G46020, ORUFI01G46190,
ORUFI01G46920, ORUFI01G47500, ORUFI01G47810, ORUFI01G48490, ORUFI01G48500, ORUFI02G00620, ORUFI02G00880, ORUFI02G02260, ORUFI02G03000, ORUFI02G03930, ORUFI02G03950, ORUFI02G05100, ORUFI02G06730, ORUFI02G06770, ORUFI02G07340, ORUFI02G07860, ORUFI02G08020, ORUFI02G08390, ORUFI02G09660, ORUFI02G09800, ORUFI02G10840, ORUFI02G10880, ORUFI02G11050, ORUFI02G11460, ORUFI02G13110,
ORUFI02G13280, ORUFI02G14330, ORUFI02G15430, ORUFI02G16560, ORUFI02G16790, ORUFI02G17050, ORUFI02G17530, ORUFI02G17540, ORUFI02G18170, ORUFI02G18440, ORUFI02G18830, ORUFI02G19040, ORUFI02G20230, ORUFI02G20360, ORUFI02G20510, ORUFI02G21400, ORUFI02G21750, ORUFI02G21760, ORUFI02G21840, ORUFI02G21860, ORUFI02G22690, ORUFI02G23010, ORUFI02G23180, ORUFI02G24130, ORUFI02G24590,
ORUFI02G24600, ORUFI02G25030, ORUFI02G26530, ORUFI02G26650, ORUFI02G26790, ORUFI02G27570, ORUFI02G27800, ORUFI02G27890, ORUFI02G29070, ORUFI02G29330, ORUFI02G29580, ORUFI02G29610, ORUFI02G30090, ORUFI02G30610, ORUFI02G31470, ORUFI02G33250, ORUFI02G34750, ORUFI02G34990, ORUFI02G36070, ORUFI02G37300, ORUFI02G37670, ORUFI02G37750, ORUFI02G37850, ORUFI02G38300, ORUFI02G38630,
ORUFI02G39030, ORUFI02G39220, ORUFI03G00140, ORUFI03G00240, ORUFI03G00390, ORUFI03G00570, ORUFI03G00630, ORUFI03G00640, ORUFI03G01050, ORUFI03G02410, ORUFI03G02830, ORUFI03G02920, ORUFI03G03150, ORUFI03G04820, ORUFI03G05930, ORUFI03G06440, ORUFI03G06450, ORUFI03G08850, ORUFI03G10290, ORUFI03G12040, ORUFI03G12360, ORUFI03G13570, ORUFI03G13610, ORUFI03G13660, ORUFI03G13770,
ORUFI03G14680, ORUFI03G17420, ORUFI03G17740, ORUFI03G18300, ORUFI03G18510, ORUFI03G18670, ORUFI03G19080, ORUFI03G20010, ORUFI03G20180, ORUFI03G20340, ORUFI03G20690, ORUFI03G20880, ORUFI03G21010, ORUFI03G21020, ORUFI03G21370, ORUFI03G22430, ORUFI03G22890, ORUFI03G22920, ORUFI03G23150, ORUFI03G23550, ORUFI03G23750, ORUFI03G24240, ORUFI03G24550, ORUFI03G26610, ORUFI03G26830,
ORUFI03G27790, ORUFI03G28160, ORUFI03G28290, ORUFI03G28610, ORUFI03G28780, ORUFI03G29390, ORUFI03G29690, ORUFI03G31290, ORUFI03G31370, ORUFI03G33420, ORUFI03G34200, ORUFI03G35480, ORUFI03G35560, ORUFI03G36710, ORUFI03G36780, ORUFI03G38650, ORUFI03G38930, ORUFI03G39020, ORUFI03G39590, ORUFI03G40420, ORUFI03G41020, ORUFI03G41720, ORUFI03G41790, ORUFI03G42310, ORUFI03G42800,
ORUFI03G42870, ORUFI03G43660, ORUFI03G43670, ORUFI04G00020, ORUFI04G00640, ORUFI04G00720, ORUFI04G00800, ORUFI04G02150, ORUFI04G02250, ORUFI04G02290, ORUFI04G02330, ORUFI04G02340, ORUFI04G02370, ORUFI04G02780, ORUFI04G03000, ORUFI04G03010, ORUFI04G03380, ORUFI04G03720, ORUFI04G05320, ORUFI04G05540, ORUFI04G05900, ORUFI04G06750, ORUFI04G07720, ORUFI04G08030, ORUFI04G08110,
ORUFI04G09110, ORUFI04G10120, ORUFI04G10280, ORUFI04G10460, ORUFI04G10520, ORUFI04G10960, ORUFI04G10980, ORUFI04G10990, ORUFI04G11200, ORUFI04G11340, ORUFI04G12790, ORUFI04G14280, ORUFI04G15080, ORUFI04G16740, ORUFI04G18060, ORUFI04G19010, ORUFI04G23760, ORUFI04G23930, ORUFI04G24000, ORUFI04G24310, ORUFI04G24360, ORUFI04G26410, ORUFI04G27930, ORUFI04G27940, ORUFI04G28320,
ORUFI04G28600, ORUFI04G29800, ORUFI04G31470, ORUFI04G31690, ORUFI04G32280, ORUFI05G00830, ORUFI05G01760, ORUFI05G01990, ORUFI05G02400, ORUFI05G03490, ORUFI05G03800, ORUFI05G05070, ORUFI05G06260, ORUFI05G06370, ORUFI05G07100, ORUFI05G07280, ORUFI05G08670, ORUFI05G09730, ORUFI05G09970, ORUFI05G10010, ORUFI05G10140, ORUFI05G10240, ORUFI05G10790, ORUFI05G11010, ORUFI05G11310,
ORUFI05G11470, ORUFI05G11820, ORUFI05G11850, ORUFI05G11990, ORUFI05G12110, ORUFI05G12440, ORUFI05G12450, ORUFI05G13180, ORUFI05G13370, ORUFI05G15270, ORUFI05G15320, ORUFI05G17850, ORUFI05G20320, ORUFI05G20370, ORUFI05G21610, ORUFI05G21690, ORUFI05G26500, ORUFI05G28510, ORUFI05G29450, ORUFI06G00670, ORUFI06G02100, ORUFI06G02470, ORUFI06G02800, ORUFI06G03100, ORUFI06G03210,
ORUFI06G05030, ORUFI06G05420, ORUFI06G06170, ORUFI06G06590, ORUFI06G07240, ORUFI06G07880, ORUFI06G08960, ORUFI06G09040, ORUFI06G09240, ORUFI06G09360, ORUFI06G11550, ORUFI06G12750, ORUFI06G12870, ORUFI06G12990, ORUFI06G13630, ORUFI06G13660, ORUFI06G13700, ORUFI06G15070, ORUFI06G16230, ORUFI06G16330, ORUFI06G16370, ORUFI06G16630, ORUFI06G17040, ORUFI06G17200, ORUFI06G18750,
ORUFI06G19140, ORUFI06G20870, ORUFI06G20940, ORUFI06G20970, ORUFI06G21780, ORUFI06G22690, ORUFI06G22900, ORUFI06G23220, ORUFI06G23230, ORUFI06G24020, ORUFI06G24680, ORUFI06G24690, ORUFI06G24730, ORUFI06G24770, ORUFI06G25930, ORUFI06G26410, ORUFI06G26510, ORUFI06G26590, ORUFI06G27240, ORUFI06G27730, ORUFI06G28170, ORUFI06G29230, ORUFI06G29270, ORUFI06G29570, ORUFI07G00210,
ORUFI07G01000, ORUFI07G02460, ORUFI07G02760, ORUFI07G03860, ORUFI07G03960, ORUFI07G04300, ORUFI07G04440, ORUFI07G04520, ORUFI07G04660, ORUFI07G04890, ORUFI07G05030, ORUFI07G05500, ORUFI07G05800, ORUFI07G05910, ORUFI07G05990, ORUFI07G06000, ORUFI07G06340, ORUFI07G06350, ORUFI07G06380, ORUFI07G08550, ORUFI07G08570, ORUFI07G08580, ORUFI07G11950, ORUFI07G13550, ORUFI07G13960,
ORUFI07G14750, ORUFI07G16240, ORUFI07G16660, ORUFI07G17810, ORUFI07G17960, ORUFI07G21270, ORUFI07G21510, ORUFI07G22000, ORUFI07G22140, ORUFI07G22910, ORUFI07G23010, ORUFI07G23510, ORUFI07G24270, ORUFI07G24460, ORUFI07G24850, ORUFI07G26030, ORUFI07G26230, ORUFI07G26240, ORUFI07G27730, ORUFI08G00360, ORUFI08G00830, ORUFI08G01090, ORUFI08G01680, ORUFI08G01710, ORUFI08G01900,
ORUFI08G02570, ORUFI08G03760, ORUFI08G04650, ORUFI08G05360, ORUFI08G06760, ORUFI08G07480, ORUFI08G07600, ORUFI08G07750, ORUFI08G07770, ORUFI08G07780, ORUFI08G08340, ORUFI08G09080, ORUFI08G09390, ORUFI08G10030, ORUFI08G10270, ORUFI08G10480, ORUFI08G11410, ORUFI08G11560, ORUFI08G12850, ORUFI08G13100, ORUFI08G13550, ORUFI08G14120, ORUFI08G14390, ORUFI08G15160, ORUFI08G15400,
ORUFI08G16150, ORUFI08G16580, ORUFI08G18040, ORUFI08G18060, ORUFI08G18070, ORUFI08G20160, ORUFI08G20580, ORUFI08G22400, ORUFI08G22430, ORUFI08G22440, ORUFI08G23510, ORUFI08G25630, ORUFI09G01010, ORUFI09G02250, ORUFI09G03440, ORUFI09G03520, ORUFI09G03550, ORUFI09G03880, ORUFI09G06430, ORUFI09G07650, ORUFI09G08610, ORUFI09G09570, ORUFI09G10430, ORUFI09G10690, ORUFI09G11540,
ORUFI09G12330, ORUFI09G12400, ORUFI09G12490, ORUFI09G13340, ORUFI09G14050, ORUFI09G14990, ORUFI09G15190, ORUFI09G16100, ORUFI09G17420, ORUFI09G18100, ORUFI09G18120, ORUFI09G19420, ORUFI09G21100, ORUFI09G21110, ORUFI09G21130, ORUFI10G01340, ORUFI10G01880, ORUFI10G02240, ORUFI10G02440, ORUFI10G03250, ORUFI10G03790, ORUFI10G03810, ORUFI10G05240, ORUFI10G05590, ORUFI10G05640,
ORUFI10G05720, ORUFI10G06320, ORUFI10G06740, ORUFI10G07250, ORUFI10G07350, ORUFI10G07550, ORUFI10G10510, ORUFI10G12480, ORUFI10G12620, ORUFI10G13000, ORUFI10G13080, ORUFI10G13640, ORUFI10G14210, ORUFI10G14590, ORUFI10G14790, ORUFI10G15250, ORUFI10G16140, ORUFI10G16720, ORUFI10G18610, ORUFI10G18730, ORUFI10G18920, ORUFI10G19690, ORUFI10G19830, ORUFI10G20090, ORUFI10G20530,
ORUFI10G20930, ORUFI11G00140, ORUFI11G01160, ORUFI11G01500, ORUFI11G03580, ORUFI11G03650, ORUFI11G05710, ORUFI11G06720, ORUFI11G06860, ORUFI11G07370, ORUFI11G07660, ORUFI11G09460, ORUFI11G10430, ORUFI11G10570, ORUFI11G11120, ORUFI11G11380, ORUFI11G12510, ORUFI11G12760, ORUFI11G13560, ORUFI11G13930, ORUFI11G14030, ORUFI11G14810, ORUFI11G16220, ORUFI11G16250, ORUFI11G16350,
ORUFI11G16910, ORUFI11G16990, ORUFI11G17120, ORUFI11G17410, ORUFI11G17460, ORUFI11G17540, ORUFI11G17770, ORUFI11G17790, ORUFI11G17910, ORUFI11G19030, ORUFI11G19770, ORUFI11G20220, ORUFI11G20540, ORUFI11G20630, ORUFI11G20810, ORUFI11G20830, ORUFI11G21990, ORUFI11G22470, ORUFI11G22710, ORUFI11G23070, ORUFI11G23340, ORUFI11G23830, ORUFI11G24210, ORUFI11G25370, ORUFI12G00420,
ORUFI12G02140, ORUFI12G02170, ORUFI12G03080, ORUFI12G03310, ORUFI12G03640, ORUFI12G04020, ORUFI12G04850, ORUFI12G04940, ORUFI12G05160, ORUFI12G05530, ORUFI12G05790, ORUFI12G06500, ORUFI12G06520, ORUFI12G08320, ORUFI12G09410, ORUFI12G09680, ORUFI12G11100, ORUFI12G11540, ORUFI12G11650, ORUFI12G12160, ORUFI12G12920, ORUFI12G13400, ORUFI12G13980, ORUFI12G14540, ORUFI12G16290,
ORUFI12G16400, ORUFI12G16900, ORUFI12G17220, ORUFI12G17360, ORUFI12G17440, ORUFI12G19610, ORUFI12G19620, ORUFI12G19920, ORUFI12G21080, ORUFI12G21380, ORUFI12G21580, ORUFI12G22580
